Purine salvage in Solibaculum mannosilyticum 12CBH8

Genome GCF_015140235.1 (Clostridia); 2 of 5 orthologous groups present.

- Apt, Adenine/guanine phosphoribosyltransferases (COG0503; EC 2.4.2.7): C12CBH8_RS10900 (WP_090264876.1, 179 aa)
- HptA, Hypoxanthine-guanine phosphoribosyltransferase (COG0634; EC 2.4.2.8): C12CBH8_RS07825 (WP_090264177.1, 179 aa)
Not found in this genome: DeoD (COG0813), XapA (COG0005), Hpt1 (COG2236)
